A KEGG organism pathway
Organism: Streptomyces okerensis (Prokaryotes > Bacteria > Actinomycetota > Streptomyces)
Derived from the reference map by orthology, which does not show that the pathway is active here.
Only part of this genome's gene assignments is listed here.

Reaction sequence 1 (genes listed for only part of it)
(1) L-Methionine => S-Adenosyl-L-methionine. Orthophosphate + Diphosphate + S-Adenosyl-L-methionine <=> ATP + L-Methionine + H2O (R00177, EC 2.5.1.6). Catalysed by S-adenosylmethionine synthetase: metK (ACE1N8_05830), metK (ACE1N8_11255).
(2) S-Adenosyl-L-methionine => S-Adenosyl-L-homocysteine. Reaction R04858.
(3) S-Adenosyl-L-homocysteine => L-Homocysteine. S-Adenosyl-L-homocysteine + H2O <=> Adenosine + L-Homocysteine (R00192, EC 3.13.2.1). Catalysed by adenosylhomocysteinase: ahcY (ACE1N8_14220).
(4) L-Serine + L-Homocysteine => L-Cystathionine. Reaction R01290.

Further reactions
Tetrahydrofolate <=> 5,10-Methylenetetrahydrofolate. [Protein]-S8-aminomethyldihydrolipoyllysine + Tetrahydrofolate <=> Dihydrolipoylprotein + 5,10-Methylenetetrahydrofolate + Ammonia (R04125, EC 2.1.2.10). Catalysed by glycine cleavage system T protein (aminomethyltransferase): gcvT (ACE1N8_25140).
5,10-Methylenetetrahydrofolate <=> Tetrahydrofolate. 5,10-Methylenetetrahydrofolate + dUMP + NADPH + H+ <=> Tetrahydrofolate + dTMP + NADP+ (R06613, EC 2.1.1.148). Catalysed by thymidylate synthase (FAD): thyX (ACE1N8_26370).
5,10-Methylenetetrahydrofolate => 5-Methyltetrahydrofolate. 5-Methyltetrahydrofolate + NAD+ <=> 5,10-Methylenetetrahydrofolate + NADH + H+ (R07168, EC 1.5.1.54). Catalysed by methylenetetrahydrofolate reductase (NADH): metF (ACE1N8_09190), metF (ACE1N8_11265).
5,10-Methenyltetrahydrofolate => Folinic acid. Folinic acid <=> 5,10-Methenyltetrahydrofolate + H2O (R02300, EC 2.1.2.10). Catalysed by glycine cleavage system T protein (aminomethyltransferase): gcvT.
5,10-Methenyltetrahydrofolate => Tetrahydrofolate. 5'-Phosphoribosylglycinamide + 5,10-Methenyltetrahydrofolate + H2O <=> 5'-Phosphoribosyl-N-formylglycinamide + Tetrahydrofolate (R04326, EC 2.1.2.2). Catalysed by phosphoribosylglycinamide formyltransferase 1: purN (ACE1N8_21625).
10-Formyltetrahydrofolate => Tetrahydrofolate. 10-Formyltetrahydrofolate + H2O <=> Formate + Tetrahydrofolate (R00944, EC 3.5.1.10). Catalysed by formyltetrahydrofolate deformylase: purU (ACE1N8_15355).
10-Formyltetrahydrofolate <=> Tetrahydrofolate. 10-Formyltetrahydrofolate + 5'-Phosphoribosylglycinamide <=> Tetrahydrofolate + 5'-Phosphoribosyl-N-formylglycinamide (R04325, EC 2.1.2.2). Catalysed by phosphoribosylglycinamide formyltransferase 1: purN.
10-Formyltetrahydrofolate <=> Tetrahydrofolate. 10-Formyltetrahydrofolate + 1-(5'-Phosphoribosyl)-5-amino-4-imidazolecarboxamide <=> Tetrahydrofolate + 1-(5'-Phosphoribosyl)-5-formamido-4-imidazolecarboxamide (R04560, EC 2.1.2.3). Catalysed by phosphoribosylaminoimidazolecarboxamide formyltransferase / IMP cyclohydrolase: purH (ACE1N8_21630).
L-Homocysteine => L-Methionine. S-Methyl-L-methionine + L-Homocysteine <=> 2 L-Methionine (R11063, EC 2.1.1.10). Catalysed by homocysteine S-methyltransferase: mmuM (ACE1N8_28965).

Other genes on the map
gcvP (ACE1N8_05370): glycine cleavage system P protein (glycine dehydrogenase) [K00281; EC 1.4.4.2]
lpdA (ACE1N8_09585): dihydrolipoyl dehydrogenase [K00382; EC 1.8.1.4]
gcvH (ACE1N8_25135): glycine cleavage system H protein [K02437]

Name of this pathway: One carbon pool by folate - Streptomyces okerensis
KEGG pathway soke00670
Class: Metabolism > Metabolism of cofactors and vitamins

Modules complete in this genome
Glycine cleavage system (M00621)
